Tricarboxylic acid cycle in Tachuris rubrigastra

Class: Carbohydrate metabolism. Proteins placed by automatic annotation (unreviewed entries).

Sub-pathway: isocitrate from oxaloacetate
Step 1 of 2: citrate synthase (unknown stereospecificity) (EC 2.3.3.16); citrate (Si)-synthase (EC 2.3.3.1). Genes: Cs (TACRUB_R05659, A0A7K4WYX7)
  oxaloacetate + acetyl-CoA + H2O = citrate + CoA + H(+) [RHEA:16845]
Step 2 of 2: aconitate hydratase (EC 4.2.1.3). Genes: Aco2 (TACRUB_R08865, A0A7K4WT06)
  citrate = D-threo-isocitrate [RHEA:10336]

Sub-pathway: succinate from succinyl-CoA (ligase route)
Step 1 of 1: succinate--CoA ligase (ADP-forming) (EC 6.2.1.5). Genes: Sucla2 (TACRUB_R08390, A0A7K4W8U9)
  succinate + ATP + CoA = succinyl-CoA + ADP + phosphate [RHEA:17661]
Step 1 of 1: succinate--CoA ligase (GDP-forming) (EC 6.2.1.4). Genes: Suclg2 (TACRUB_R13818, A0A7K4VZ43)
  GTP + succinate + CoA = succinyl-CoA + GDP + phosphate [RHEA:22120]

Sub-pathway: fumarate from succinate (eukaryal route)
Step 1 of 1: succinate dehydrogenase (EC 1.3.5.1). Genes: Sdhb (TACRUB_R10465, A0A7K4WYW1)
  a quinone + succinate = fumarate + a quinol [RHEA:40523]

Sub-pathway: (S)-malate from fumarate
Step 1 of 1: fumarate hydratase (EC 4.2.1.2). Genes: Fh (TACRUB_R00794, A0A7K4W0N3)
  (S)-malate = fumarate + H2O [RHEA:12460]
